A KEGG organism pathway
Organism: Parasphingorhabdus cellanae (Prokaryotes > Bacteria > Alphaproteobacteria > Parasphingorhabdus)
Genes are placed on KEGG's reference pathway by orthology. The organism may not use every step.
Only part of this genome's gene assignments is listed here.

## Reaction sequence 1
1. UDP-N-acetyl-alpha-D-glucosamine => UDP-N-acetyl-2-amino-2-deoxy-D-glucuronate. UDP-N-acetyl-alpha-D-glucosamine + 2 NAD+ + H2O <=> UDP-N-acetyl-2-amino-2-deoxy-D-glucuronate + 2 NADH + 2 H+ (R00421, EC 1.1.1.136). Catalysed by UDP-N-acetyl-D-glucosamine/UDP-N-acetyl-D-galactosamine dehydrogenase: J4G78_11380.
2. UDP-N-acetyl-2-amino-2-deoxy-D-glucuronate <=> UDP-N-acetyl-D-galactosaminuronic acid (R08706, EC 5.1.3.45). Catalysed by UDP-N-acetylglucosamine/UDP-N-acetyl-alpha-D-glucosaminouronate 4-epimerase: J4G78_11375.
3. From the substrate of step 1: UDP-N-acetyl-alpha-D-glucosamine <=> UDP-N-acetyl-D-galactosamine (R00418, EC 5.1.3.7). Catalysed by UDP-N-acetylglucosamine/UDP-N-acetyl-alpha-D-glucosaminouronate 4-epimerase: J4G78_11375.
4. UDP-N-acetyl-D-galactosamine => UDP-N-acetyl-D-galactosaminuronic acid. UDP-N-acetyl-D-galactosamine + 2 NAD+ + H2O <=> UDP-N-acetyl-D-galactosaminuronic acid + 2 NADH + 2 H+ (R06894, EC 1.1.1.-). Catalysed by UDP-N-acetyl-D-glucosamine/UDP-N-acetyl-D-galactosamine dehydrogenase: J4G78_11380.

## Reaction sequence 2
1. D-Fructose 6-phosphate => D-Mannose 6-phosphate. D-Mannose 6-phosphate <=> D-Fructose 6-phosphate (R00772, EC 5.3.1.8). Catalysed by mannose-6-phosphate isomerase: J4G78_17160.
2. D-Mannose 6-phosphate <=> D-Mannose 1-phosphate (R01818, EC 5.4.2.8). Catalysed by phosphomannomutase: J4G78_10975.
3. D-Mannose 1-phosphate <=> GDP-mannose. GTP + D-Mannose 1-phosphate <=> Diphosphate + GDP-mannose (R00885, EC 2.7.7.13). Catalysed by mannose-1-phosphate guanylyltransferase: J4G78_17155.
4. GDP-mannose => GDP-4-dehydro-6-deoxy-D-mannose. GDP-mannose <=> GDP-4-dehydro-6-deoxy-D-mannose + H2O (R00888, EC 4.2.1.47). Catalysed by GDPmannose 4,6-dehydratase: gmd (J4G78_11430).
5. GDP-4-dehydro-6-deoxy-D-mannose => GDP-4-amino-4,6-dideoxy-alpha-D-mannose. GDP-4-amino-4,6-dideoxy-alpha-D-mannose + 2-Oxoglutarate <=> GDP-4-dehydro-6-deoxy-D-mannose + L-Glutamate (R10460, EC 2.6.1.102). Catalysed by perosamine synthetase: J4G78_11420.

## Reaction sequence 3
1. UDP-N-acetyl-alpha-D-glucosamine <=> UDP-N-acetyl-D-mannosamine (R00420, EC 5.1.3.14). Catalysed by UDP-N-acetylglucosamine 2-epimerase (non-hydrolysing): wecB (J4G78_11315).
2. UDP-N-acetyl-D-mannosamine => UDP-N-acetyl-D-mannosaminouronate. UDP-N-acetyl-D-mannosamine + 2 NAD+ + H2O <=> UDP-N-acetyl-D-mannosaminouronate + 2 NADH + 2 H+ (R03317, EC 1.1.1.336). Catalysed by UDP-N-acetyl-D-mannosaminuronic acid dehydrogenase: wecC (J4G78_11310).

## Further reactions
UDP-N-acetyl-alpha-D-glucosamine => UDP-2-acetamido-4-dehydro-2,6-dideoxyglucose. UDP-N-acetyl-alpha-D-glucosamine <=> UDP-2-acetamido-4-dehydro-2,6-dideoxyglucose + H2O (R10266, EC 4.2.1.135). Catalysed by UDP-N-acetylglucosamine 4,6-dehydratase: J4G78_17175.
UDP-glucose => UDP-glucuronate. UDP-glucose + H2O + 2 NAD+ <=> UDP-glucuronate + 2 NADH + 2 H+ (R00286, EC 1.1.1.22). Catalysed by UDPglucose 6-dehydrogenase: J4G78_17165.
D-Glucose 1-phosphate <=> UDP-glucose. UTP + D-Glucose 1-phosphate <=> Diphosphate + UDP-glucose (R00289, EC 2.7.7.9). Catalysed by UTP--glucose-1-phosphate uridylyltransferase: J4G78_12235.
N-Acetyl-alpha-D-glucosamine 1-phosphate => UDP-N-acetyl-alpha-D-glucosamine. UTP + N-Acetyl-alpha-D-glucosamine 1-phosphate <=> Diphosphate + UDP-N-acetyl-alpha-D-glucosamine (R00416, EC 2.7.7.23). Catalysed by bifunctional UDP-N-acetylglucosamine pyrophosphorylase / glucosamine-1-phosphate N-acetyltransferase: glmU (J4G78_02775), J4G78_17565.

The pathway described above: O-Antigen nucleotide sugar biosynthesis - Parasphingorhabdus cellanae
KEGG pathway parj00541
Class: Metabolism > Glycan biosynthesis and metabolism

## Modules complete in this genome
UDP-GalNAcA biosynthesis, UDP-GlcNAc => UDP-GalNAcA (M01036)
GDP-D-Rha4N biosynthesis, Fru-6P => GDP-D-Rha4N (M01006)
UDP-ManNAcA biosynthesis, UDP-GlcNAc => UDP-ManNAcA (M01014)
